MapMan bin: Phytohormone action > cytokinin > biosynthesis > cytokinin phosphoribohydrolase (LOG)
Species: Lotus japonicus
Database: MapMan bin assignment (MapMan store resource 543)
Identifier: 11.4.1.3
Parent bin: Phytohormone action > cytokinin > biosynthesis

Genes assigned to this bin (9):
- lotjagi1g1v0368200
- lotjagi1g1v0427900
- lotjagi1g1v0690800
- lotjagi1g1v0735700
- lotjagi2g1v0358500
- lotjagi3g1v0164600
- lotjagi3g1v0551100
- lotjagi5g1v0079100
- lotjagi5g1v0102900
